Menaquinone biosynthesis in Desulfotalea psychrophila LSv54

Class: Quinol/quinone metabolism. Proteins placed by automatic annotation (unreviewed entries).

Sub-pathway: menaquinol from 1,4-dihydroxy-2-naphthoate
Step 1 of 2: 1,4-dihydroxy-2-naphthoate polyprenyltransferase (EC 2.5.1.74). Genes: menA (DP0922, Q6APS3)
  an all-trans-polyprenyl diphosphate + 1,4-dihydroxy-2-naphthoate + H(+) = a 2-demethylmenaquinol + CO2 + diphosphate [RHEA:26478]

Not placed at a step:
Member: 1,4-dihydroxy-2-naphthoyl-CoA synthase (EC 4.1.3.36). Genes: menB (DP0252, Q6ARP4)
  2-succinylbenzoyl-CoA + H(+) = 1,4-dihydroxy-2-naphthoyl-CoA + H2O [RHEA:26562]
